Cell cycle organisation > cell cycle control > cyclin-dependent regulation > cyclin activities
Selaginella moellendorffii, MapMan bin assignment (PLAZA 5.0)

Identifier: 13.1.1.1
Parent bin: Cell cycle organisation > cell cycle control > cyclin-dependent regulation
Child terms with annotated genes: Cell cycle organisation > cell cycle control > cyclin-dependent regulation > cyclin activities > cyclin (CYCA) (3); Cell cycle organisation > cell cycle control > cyclin-dependent regulation > cyclin activities > cyclin (CYL1) (1); Cell cycle organisation > cell cycle control > cyclin-dependent regulation > cyclin activities > cyclin (CYCB) (1); Cell cycle organisation > cell cycle control > cyclin-dependent regulation > cyclin activities > cyclin (CYCC) (1); Cell cycle organisation > cell cycle control > cyclin-dependent regulation > cyclin activities > cyclin (CYCD) (3); Cell cycle organisation > cell cycle control > cyclin-dependent regulation > cyclin activities > cyclin (CYCH) (1); Cell cycle organisation > cell cycle control > cyclin-dependent regulation > cyclin activities > cyclin (CYCP) (2); Cell cycle organisation > cell cycle control > cyclin-dependent regulation > cyclin activities > cyclin (CYCL) (1); Cell cycle organisation > cell cycle control > cyclin-dependent regulation > cyclin activities > cyclin (CYCT) (3)

Cell cycle organisation > cell cycle control > cyclin-dependent regulation > cyclin activities > cyclin (CYCA) (3):
SMO134G0033, SMO134G0123, SMO143G0048

Cell cycle organisation > cell cycle control > cyclin-dependent regulation > cyclin activities > cyclin (CYL1) (1):
SMO367G0761

Cell cycle organisation > cell cycle control > cyclin-dependent regulation > cyclin activities > cyclin (CYCB) (1):
SMO351G0492

Cell cycle organisation > cell cycle control > cyclin-dependent regulation > cyclin activities > cyclin (CYCC) (1):
SMO147G0024

Cell cycle organisation > cell cycle control > cyclin-dependent regulation > cyclin activities > cyclin (CYCD) (3):
SMO137G0349 SMO196G0089 SMO196G0179

Cell cycle organisation > cell cycle control > cyclin-dependent regulation > cyclin activities > cyclin (CYCH) (1):
SMO367G1055

Cell cycle organisation > cell cycle control > cyclin-dependent regulation > cyclin activities > cyclin (CYCP) (2):
SMO269G0010, SMO343G0023

Cell cycle organisation > cell cycle control > cyclin-dependent regulation > cyclin activities > cyclin (CYCL) (1):
SMO287G0022

Cell cycle organisation > cell cycle control > cyclin-dependent regulation > cyclin activities > cyclin (CYCT) (3):
- SMO171G0112
- SMO364G0238
- SMO367G0440
